Reactions with no subsystem in Rhizobium leguminosarum bv. viciae (strain 3841)
Subsystem of Path2Models BMID000000141475, a genome-scale metabolic model of Rhizobium leguminosarum bv. viciae (strain 3841). It holds 22 reactions and 56 genes.

1. succinate:acceptor oxidoreductase, EC 1.3.99.1
   AH2 + fumarate(2-) ⇌ succinate(2-) + an oxidized electron acceptor  (intracellular)
   Genes: RL_RS22910 [RL4443] or sdhA [RL4444] or sdhD [RL4445] or sdhC [RL4446]
   KEGG R00412

2. O3-acetyl-L-serine:thiosulfate 2-amino-2-carboxyethyltransferase (reducing, L-cysteine-forming), EC 2.5.1.47, 2.5.1.49, 4.2.99.8
   H(+) + thioredoxin + trioxidosulfanidosulfate(1-) + O-acetyl-L-serine zwitterion ⇌ thioredoxin disulfide + acetate + L-cysteine zwitterion + HSO(3)(-)  (intracellular)
   Genes: cysK [RL0340] or RL_RS10270 [RL1979] or RL_RS08715 [RL1679]
   KEGG R04859

3. citrate oxaloacetate-lyase (forming acetate from the pro-S carboxymethyl group of citrate), EC 4.1.3.6
   citrate ⇌ acetate + oxaloacetate  (intracellular)
   Genes: RL_RS24195 [RL4702] or RL_RS28860 [pRL100292] or gltA [RL2234] or RL_RS12920 [RL2508] or RL_RS12925 [RL2509]
   KEGG R00362

4. methanol:hydrogen-peroxide oxidoreductase, EC 1.11.1.21, 1.11.1.6, 1.11.1.7
   2 H2O + formaldehyde ⇌ methanol + hydrogen peroxide  (intracellular)
   Genes: katE [RL2024] or katG [pRL120362]
   KEGG R00602

5. Cystathionine L-homocysteine-lyase (deaminating), EC 4.4.1.8
   H2O + cystathionine ⇌ homocysteine zwitterion + NH4(+) + pyruvate  (intracellular)
   Genes: RL_RS11430 [RL2205]
   KEGG R01285

6. 2-Acetolactate pyruvate-lyase (carboxylating), EC 2.2.1.6
   pyruvate + 2-Hydroxyethyl-ThPP ⇌ H(+) + 2-acetyllactate + Thiamine diphosphate  (intracellular)
   Genes: ilvN [RL3244] or RL_RS16715 [RL3245] or RL_RS17185 [RL3338] or RL_RS27695 [pRL100055] or RL_RS34280 [pRL120271]
   KEGG R03050, R04672

7. pyruvate:NAD+ 2-oxidoreductase (CoA-acetylating), EC 1.2.1.-, 1.2.1.51, 1.2.4.1, 1.8.1.4, 2.3.1.12
   CoA + pyruvate + NAD(+) ⇌ NADH(2-) + CO(2) + acetyl-CoA(4-)  (intracellular)
   Genes: pdhA [RL2241] or RL_RS11610 [RL2242] or RL_RS11615 [RL2243] or lpdA [RL2246] or lpdA [RL4429] or lpdA [pRL100306] or RL_RS25555 [pRL80081]
   KEGG R00209

8. Acetyl-CoA:carbon-dioxide ligase (ADP-forming), EC 6.4.1.2
   acetyl-CoA(4-) + Carboxybiotin-carboxyl-carrier protein ⇌ malonyl-CoA(5-) + Holo-[carboxylase]  (intracellular)
   Genes: accD [RL0023] or accC [RL2088] or accB [RL2089] or RL_RS22465 [RL4355] or RL_RS29585 [pRL100436] or RL_RS29590 [pRL100437] or RL_RS33695 [pRL120152]
   KEGG R04386

9. biotin-carboxyl-carrier-protein:carbon-dioxide ligase (ADP-forming), EC 6.3.4.14
   ATP + bicarbonate + Holo-[carboxylase] ⇌ Carboxybiotin-carboxyl-carrier protein + ADP + phosphate  (intracellular)
   Genes: accC [RL2088] or RL_RS29585 [pRL100436] or RL_RS33695 [pRL120152] or accD [RL0023] or accB [RL2089] or RL_RS22465 [RL4355] or RL_RS29590 [pRL100437]
   KEGG R04385

10. Tetrahydrosarcinapterin + Acetyl-CoA <=> 5-Methyl-H4SPT + CoA + CO, EC 2.3.1.-
   5,6,7,8-tetrahydrosarcinapterin + acetyl-CoA(4-) ⇌ 5-methyltetrahydrosarcinapterin(4-) + CoA + carbon monoxide(1+)  (intracellular)
   Genes: RL_RS25280 [pRL80023] or RL_RS25285 [pRL80024]
   KEGG R10219

11. 3-methyl-2-oxobutanoate:[dihydrolipoyllysine-residue (2-methylpropanoyl)transferase] lipoyllysine 2-oxidoreductase (decarboxylating, acceptor-2-methylpropanoylating), EC 1.2.4.4
   H(+) + 3-methyl-2-oxobutanoate + Enzyme N6-(lipoyl)lysine ⇌ CO(2) + [Dihydrolipoyllysine-residue (2-methylpropanoyl)transferase] S-(2-methylpropanoyl)dihydrolipoyllysine  (intracellular)
   Genes: RL_RS28915 [pRL100303] or RL_RS28920 [pRL100304] or RL_RS25565 [pRL80083]
   KEGG R01701

12. (S)-3-Methyl-2-oxopentanoate:[dihydrolipoyllysine-residue (2-methylpropanoyl)transferase] lipoyllysine 2-oxidoreductase (decarboxylating, acceptor-2-methylpropanoylating), EC 1.2.4.4
   H(+) + (S)-3-methyl-2-oxovalerate + Enzyme N6-(lipoyl)lysine ⇌ CO(2) + [Dihydrolipoyllysine-residue (2-methylpropanoyl)transferase] S-(2-methylbutanoyl)dihydrolipoyllysine  (intracellular)
   Genes: RL_RS28915 [pRL100303] or RL_RS28920 [pRL100304] or RL_RS25565 [pRL80083]
   KEGG R04225

13. 4-methyl-2-oxopentanoate:[dihydrolipoyllysine-residue (2-methylpropanoyl)transferase] lipoyllysine 2-oxidoreductase (decarboxylating, acceptor-2-methylpropanoylating), EC 1.2.4.4
   H(+) + 4-methyl-2-oxopentanoate + Enzyme N6-(lipoyl)lysine ⇌ CO(2) + [Dihydrolipoyllysine-residue (2-methylpropanoyl)transferase] S-(3-methylbutanoyl)dihydrolipoyllysine  (intracellular)
   Genes: RL_RS28915 [pRL100303] or RL_RS28920 [pRL100304] or RL_RS25565 [pRL80083]
   KEGG R01702

14. 2-Oxoglutarate dehydrogenase complex, EC 1.2.1.52, 1.2.4.2, 1.8.1.4, 2.3.1.61
   CoA + 2-oxoglutarate + NAD(+) ⇌ NADH(2-) + CO(2) + succinyl-CoA(5-)  (intracellular)
   Genes: lpdA [RL2246] or lpdA [RL4429] or odhB [RL4433] or RL_RS22870 [RL4435] or lpdA [pRL100306]
   KEGG R08549

15. 2-oxoglutarate:[dihydrolipoyllysine-residue succinyltransferase]-lipoyllysine 2-oxidoreductase (decarboxylating, acceptor-succinylating), EC 1.2.4.2
   2 H(+) + 2-oxoglutarate + Enzyme N6-(lipoyl)lysine ⇌ CO(2) + [Dihydrolipoyllysine-residue succinyltransferase] S-succinyldihydrolipoyllysine  (intracellular)
   Genes: lpdA [RL2246] or lpdA [RL4429] or odhB [RL4433] or RL_RS22870 [RL4435] or lpdA [pRL100306]
   KEGG R01700

16. R09094
   H(+) + formate ⇌ CO(2) + H2  (intracellular)
   Genes: RL_RS22640 [RL4389] or fdhF [RL4391] or RL_RS22655 [RL4392] or RL_RS22660 [RL4393]
   KEGG R09094

17. RXN-13158.c, EC 1.1.1.85
   NAD(+) + (2R,3S)-3-isopropylmalate(2-) ⇌ NADH(2-) + CO(2) + 4-methyl-2-oxopentanoate  (intracellular)
   Genes: leuB [RL4707]
   KEGG R10052

18. 2-Propyn-1-al:NAD+ oxidoreductase, EC 1.2.1.3
   H2O + prop-2-ynal + NAD(+) ⇌ 2 H(+) + NADH(2-) + propynoate  (intracellular)
   Genes: RL_RS14170 [RL2745] or RL_RS18615 [RL3613] or adh [RL4267] or amaB [RL4585] or RL_RS28630 [pRL100246] or RL_RS30535 [pRL110154] or RL_RS30640 [pRL110175] or RL_RS36065 [pRL120630]
   KEGG R02940

19. L-Histidinol:NAD+ oxidoreductase, EC 1.1.1.23
   3 H(+) + 2 NADH(2-) + L-histidine zwitterion ⇌ L-histidinol(1+) + H2O + 2 NAD(+)  (intracellular)
   Genes: hisD [RL0613]
   KEGG R01158

20. citrate hydroxymutase, EC 4.2.1.3
   isocitrate(3-) ⇌ citrate  (intracellular)
   Genes: acnA [RL4536]
   KEGG R01324

21. 3-isopropylmalate dehydratase, EC 4.2.1.33
   (2S)-2-isopropylmalate(2-) ⇌ (2R,3S)-3-isopropylmalate(2-)  (intracellular)
   Genes: leuC [RL4555] or leuD [RL4705]
   KEGG R10170

22. BIOMASS_REACTION
   glycine + L-tyrosine zwitterion + L-aspartate(1-) + L-lysinium(1+) + L-threonine zwitterion + L-isoleucine zwitterion + L-leucine zwitterion + L-valine zwitterion + L-argininium(1+) + L-asparagine zwitterion + glutamate(1-) + L-glutamine zwitterion + L-proline + L-histidine zwitterion + L-alanine zwitterion + L-serine + L-cysteine zwitterion + L-methionine zwitterion + L-phenylalanine + L-tryptophan zwitterion + AMP + GMP(3-) + CMP + UMP(2-) + dAMP + dGMP(2-) + dCMP(2-) + dTMP + glycogen + ATP → ADP + phosphate + biomass  (biomass)